Organism: Psychrobacter fozii. Proteins placed by automatic annotation (unreviewed entries).

Sub-pathway: L-tryptophan from chorismate
Step 1 of 5: anthranilate synthase (EC 4.1.3.27). Genes: trpE (DFP82_1016, A0A2V4VP23)
  chorismate + L-glutamine = anthranilate + pyruvate + L-glutamate + H(+) [RHEA:21732]
Step 2 of 5: anthranilate phosphoribosyltransferase (EC 2.4.2.18). Genes: trpD (DFP82_108123, A0A2V4V789)
  N-(5-phospho-beta-D-ribosyl)anthranilate + diphosphate = 5-phospho-alpha-D-ribose 1-diphosphate + anthranilate [RHEA:11768]
Step 3 of 5: phosphoribosylanthranilate isomerase (EC 5.3.1.24). Genes: trpF (DFP82_10965, A0A2V4UD73)
  N-(5-phospho-beta-D-ribosyl)anthranilate = 1-(2-carboxyphenylamino)-1-deoxy-D-ribulose 5-phosphate [RHEA:21540]
Step 4 of 5: indole-3-glycerol-phosphate synthase (EC 4.1.1.48). Genes: trpC (DFP82_108122, A0A2V4UDR7)
  1-(2-carboxyphenylamino)-1-deoxy-D-ribulose 5-phosphate + H(+) = (1S,2R)-1-C-(indol-3-yl)glycerol 3-phosphate + CO2 + H2O [RHEA:23476]
Step 5 of 5: tryptophan synthase (EC 4.2.1.20). Genes: trpA (DFP82_10967, A0A2V4UH24), trpB (DFP82_101269, A0A2V4UL89), trpB (DFP82_10966, A0A2V4V6P7)
  (1S,2R)-1-C-(indol-3-yl)glycerol 3-phosphate + L-serine = D-glyceraldehyde 3-phosphate + L-tryptophan + H2O [RHEA:10532]

Pathway: L-tryptophan biosynthesis (amino-acid biosynthesis) in Psychrobacter fozii.
